AGORA2 Bacteroides uniformis ERR2221138: NAD metabolism
Organism: Bacteroides uniformis ERR2221138
15 reactions and 13 genes.

reaction | equation | compartment | EC | gene rule | PMID
L-aspartate oxidase | L-aspartate + H2O + O2 -> Hydrogen peroxide + Ammonium + Oxaloacetate | cytosol | 1.4.3.16 | ERR2221138.contigs.RAST.CDS.2677 | -
L-aspartate oxidase | L-aspartate + Fumarate -> H+ + Iminoaspartate + Succinate | cytosol | 1.4.3.16 | - | -
quinolinate synthase | Dihydroxyacetone phosphate + Iminoaspartate -> 2 H2O + phosphate + quinolinate(2-) | cytosol | 4.1.99.- | ERR2221138.contigs.RAST.CDS.2666 | -
Nicotinate-Nucleotide Diphosphorylase (Carboxylating) | 2 H+ + 5-Phospho-alpha-D-ribose 1-diphosphate + quinolinate(2-) -> CO2 + Nicotinate D-ribonucleotide + Diphosphate | cytosol | 2.4.2.19 | ERR2221138.contigs.RAST.CDS.712 | -
Nicotinate-Nucleotide Adenylyltransferase | ATP + H+ + Nicotinate D-ribonucleotide -> Deamino-NAD+ + Diphosphate | cytosol | 2.7.7.1, 2.7.7.18 | ERR2221138.contigs.RAST.CDS.3595 | -
NAD synthase (nh3) | ATP + Deamino-NAD+ + Ammonium -> AMP + H+ + NAD+ + Diphosphate | cytosol | 6.3.1.5, 6.3.5.1 | ERR2221138.contigs.RAST.CDS.1288 | -
NAD Synthase (Glutamine-Hydrolysing) | ATP + Deamino-NAD+ + L-glutamine + H2O -> AMP + L-glutamate + H+ + NAD+ + Diphosphate | cytosol | 6.3.5.1 | ERR2221138.contigs.RAST.CDS.1288 | -
Nicotinate-nucleotide dimethylbenzimidazole phosphoribosyltransferase | 5,6-Dimethylbenzimidazole + Nicotinate D-ribonucleotide -> N1-(5-Phospho-alpha-D-ribosyl)-5,6-dimethylbenzimidazole + H+ + Nicotinate | cytosol | 2.4.2.21 | ERR2221138.contigs.RAST.CDS.2850 | -
NAPRTase | H+ + Nicotinate + 5-Phospho-alpha-D-ribose 1-diphosphate -> Nicotinate D-ribonucleotide + Diphosphate | cytosol | 2.4.2.11 | ERR2221138.contigs.RAST.CDS.2838 | -
Nicotinate D-Ribonucleotide Phosphohydrolase | H2O + Nicotinate D-ribonucleotide -> Nicotinate D-ribonucleoside + phosphate | cytosol | 3.1.3.-, 3.1.3.5 | ERR2221138.contigs.RAST.CDS.2063 or ERR2221138.contigs.RAST.CDS.1565 or ERR2221138.contigs.RAST.CDS.2062 | -
nucleotide phosphatase | H+ + Nicotinate + alpha-D-Ribose 1-phosphate <-> Nicotinate D-ribonucleoside + phosphate | cytosol | 2.4.2.1 | ERR2221138.contigs.RAST.CDS.956 or ERR2221138.contigs.RAST.CDS.1165 | -
L-aspartate oxidase | L-aspartate + O2 -> Hydrogen peroxide + H+ + Iminoaspartate | cytosol | 1.4.3.16 | ERR2221138.contigs.RAST.CDS.2677 | -
NAD Kinase | ATP + NAD+ -> ADP + H+ + NADP+ | cytosol | 2.7.1.23 | ERR2221138.contigs.RAST.CDS.3273 | -
NAD kinase (dTTP) | dTTP + NAD+ -> dTDP + H+ + NADP+ | cytosol | 2.7.1.23 | ERR2221138.contigs.RAST.CDS.3273 | -
Purine-Nucleoside Phosphorylase | phosphate + N-Ribosylnicotinamide <-> H+ + Nicotinamide + alpha-D-Ribose 1-phosphate | cytosol | 2.4.2.-, 2.4.2.1 | ERR2221138.contigs.RAST.CDS.1165 or ERR2221138.contigs.RAST.CDS.956 | -